XMP biosynthesis via salvage pathway in Slackia faecicanis

Class: Purine metabolism. Proteins placed by automatic annotation (unreviewed entries).

Sub-pathway: XMP from xanthine
Step 1 of 1: xanthine phosphoribosyltransferase (EC 2.4.2.22). Genes: xpt (DMP07_06940, A0A3N0AEL7)
  XMP + diphosphate = xanthine + 5-phospho-alpha-D-ribose 1-diphosphate [RHEA:10800]
